# Mismatch repair - Thioalkalivibrio sp. K90mix
KEGG pathway tkm03430
Organism: Thioalkalivibrio sp. K90mix (Prokaryotes > Bacteria > other Gammaproteobacteria > Thioalkalivibrio)
Derived from the reference map by orthology, which does not show that the pathway is active here.
Class: Genetic Information Processing > Replication and repair

DNA mismatch repair (MMR) is a highly conserved biological pathway that plays a key role in maintaining genomic stability. MMR corrects DNA mismatches generated during DNA replication, thereby preventing mutations from becoming permanent in dividing cells. MMR also suppresses homologous recombination and was recently shown to play a role in DNA damage signaling. Defects in MMR are associated with genome-wide instability, predisposition to certain types of cancer including HNPCC, resistance to certain chemotherapeutic agents, and abnormalities in meiosis and sterility in mammalian systems. The Escherichia coli MMR pathway has been extensively studied and is well characterized. In E. coli, the mismatch-activated MutS-MutL-ATP complex licenses MutH to incise the nearest unmethylated GATC sequence. UvrD and an exonuclease generate a gap. This gap is filled by pol III and DNA ligase. The GATC sites are then methylated by Dam. Several human MMR proteins have been identified based on their homology to E. coli MMR proteins. These include human homologs of MutS and MutL. Although E. coli MutS and MutL proteins are homodimers, human MutS and MutL homologs are heterodimers. The role of hemimethylated dGATC sites as a signal for strand discrimination is not conserved from E. coli to human. Human MMR is presumed to be nick-directed in vivo, and is thought to discriminate daughter and template strands using a strand-specific nick.

## Genes
  TK90_1619: DNA mismatch repair protein MutS [K03555]
  TK90_0784: DNA mismatch repair protein MutS domain protein [K07456]
  TK90_0494: DNA mismatch repair protein MutL [K03572]
  TK90_0096: UvrD/REP helicase [K03657; EC 5.6.2.4]
  TK90_2706: UvrD/REP helicase [K03657; EC 5.6.2.4]
  TK90_1915: exodeoxyribonuclease VII, large subunit [K03601; EC 3.1.11.6]
  TK90_0417: exodeoxyribonuclease VII, small subunit [K03602; EC 3.1.11.6]
  TK90_2811: phosphoesterase RecJ domain protein [K07462; EC 3.1.-.-]
  TK90_2605: single-strand binding protein [K03111]
  TK90_2140: single-strand binding protein [K03111]
  TK90_2780: single-strand binding protein [K03111]
  TK90_2885: single-strand binding protein [K03111]
  TK90_1480: DNA polymerase III, alpha subunit [K02337; EC 2.7.7.7]
  TK90_0002: DNA polymerase III, beta subunit [K02338; EC 2.7.7.7]
  TK90_1855: DNA polymerase III, subunits gamma and tau [K02343; EC 2.7.7.7]
  TK90_2130: DNA polymerase III, delta subunit [K02340; EC 2.7.7.7]
  TK90_1252: DNA-directed DNA polymerase [K02341; EC 2.7.7.7]
  TK90_1867: Exonuclease RNase T and DNA polymerase III [K02342; EC 2.7.7.7]
  TK90_0501: DNA polymerase III, epsilon subunit [K02342; EC 2.7.7.7]
  TK90_2116: DNA polymerase III chi subunit HolC [K02339; EC 2.7.7.7]
  TK90_2695: DNA ligase (NAD(+)) [K01972; EC 6.5.1.2]
  TK90_1575: DNA ligase, NAD-dependent [K01972; EC 6.5.1.2]
  TK90_2747: D12 class N6 adenine-specific DNA methyltransferase [K06223; EC 2.1.1.72]
